Pyridoxine 5'-phosphate biosynthesis in Taibaiella lutea

Class: Cofactor biosynthesis. Proteins placed by automatic annotation (unreviewed entries).

Sub-pathway: pyridoxine 5'-phosphate from D-erythrose 4-phosphate
Step 3 of 5: phosphoserine transaminase (EC 2.6.1.52). Genes: serC (F0919_10145, A0A5M6CKJ3)
  4-(phosphooxy)-L-threonine + 2-oxoglutarate = (R)-3-hydroxy-2-oxo-4-phosphooxybutanoate + L-glutamate [RHEA:16573]
  O-phospho-L-serine + 2-oxoglutarate = 3-phosphooxypyruvate + L-glutamate [RHEA:14329]
Step 5 of 5: pyridoxine 5'-phosphate synthase (EC 2.6.99.2). Genes: pdxJ (F0919_12325, A0A5M6CE51)
  3-amino-2-oxopropyl phosphate + 1-deoxy-D-xylulose 5-phosphate = pyridoxine 5'-phosphate + phosphate + 2 H2O + H(+) [RHEA:15265]
